# Arginine biosynthesis - Alteromonas pelagimontana
KEGG pathway apel00220
Organism: Alteromonas pelagimontana (Prokaryotes > Bacteria > other Gammaproteobacteria > Alteromonas)
Derived from the reference map by orthology, which does not show that the pathway is active here.
Class: Metabolism > Amino acid metabolism

Ornithine biosynthesis, glutamate => ornithine (module M00028, partly present)
1) L-Glutamate => N-Acetyl-L-glutamate. Acetyl-CoA + L-Glutamate <=> CoA + N-Acetyl-L-glutamate (R00259, EC 2.3.1.1). Catalysed by amino-acid N-acetyltransferase: argA (CA267_007015).
2) N-Acetyl-L-glutamate => N-Acetyl-L-glutamate 5-phosphate. ATP + N-Acetyl-L-glutamate <=> ADP + N-Acetyl-L-glutamate 5-phosphate (R02649, EC 2.7.2.8). Catalysed by acetylglutamate kinase: argB (CA267_006995).
3) N-Acetyl-L-glutamate 5-phosphate => N-Acetyl-L-glutamate 5-semialdehyde. N-Acetyl-L-glutamate 5-semialdehyde + Orthophosphate + NADP+ <=> N-Acetyl-L-glutamate 5-phosphate + NADPH + H+ (R03443, EC 1.2.1.38). Catalysed by N-acetyl-gamma-glutamyl-phosphate reductase: argC (CA267_006990).
4) N-Acetyl-L-glutamate 5-semialdehyde => N-Acetylornithine. N-Acetylornithine + 2-Oxoglutarate <=> N-Acetyl-L-glutamate 5-semialdehyde + L-Glutamate (R02283, EC 2.6.1.11). Catalysed by acetylornithine/N-succinyldiaminopimelate aminotransferase: CA267_007145.
5) N-Acetylornithine => L-Ornithine. Reaction R00669 or R02282. No gene is listed for this step.

Ornithine-ammonia cycle (module M00978, partly present)
1) Ammonia => L-Glutamine. ATP + L-Glutamate + Ammonia <=> ADP + Orthophosphate + L-Glutamine (R00253, EC 6.3.1.2). Catalysed by glutamine synthetase: glnA (CA267_004715).
2) L-Glutamine => Carbamoyl phosphate. 2 ATP + L-Glutamine + HCO3- + H2O <=> 2 ADP + Orthophosphate + L-Glutamate + Carbamoyl phosphate (R00575, EC 6.3.5.5). Catalysed by carbamoyl-phosphate synthase large subunit: carB (CA267_002375); carbamoyl-phosphate synthase small subunit: carA (CA267_002380).
3) Carbamoyl phosphate => L-Citrulline. Carbamoyl phosphate + L-Ornithine <=> Orthophosphate + L-Citrulline (R01398, EC 2.1.3.3). Catalysed by ornithine carbamoyltransferase: CA267_007000.
4) L-Citrulline => N-(L-Arginino)succinate. ATP + L-Citrulline + L-Aspartate <=> AMP + Diphosphate + N-(L-Arginino)succinate (R01954, EC 6.3.4.5). Catalysed by argininosuccinate synthase: CA267_007005.
5) N-(L-Arginino)succinate => L-Arginine. Reaction R01086. No gene is listed for this step.
6) L-Arginine => CO2 + Ammonia. Reaction R13308. No gene is listed for this step.

Further reactions
  L-Glutamate <=> Ammonia. L-Glutamate + NAD+ + H2O <=> 2-Oxoglutarate + Ammonia + NADH + H+ (R00243, EC 1.4.1.2). Catalysed by glutamate dehydrogenase: CA267_018575.
  L-Glutamate <=> Ammonia. L-Glutamate + NADP+ + H2O <=> 2-Oxoglutarate + Ammonia + NADPH + H+ (R00248, EC 1.4.1.4). Catalysed by glutamate dehydrogenase (NADP+): gdhA (CA267_017835).
  L-Glutamine => Ammonia. L-Glutamine + H2O <=> L-Glutamate + Ammonia (R00256, EC 3.5.1.2, 6.3.5.5). Catalysed by glutaminase: glsB (CA267_015195); carbamoyl-phosphate synthase large subunit: carB; carbamoyl-phosphate synthase small subunit: carA.
  2-Oxoglutarate => L-Glutamate. L-Alanine + 2-Oxoglutarate <=> Pyruvate + L-Glutamate (R00258, EC 2.6.1.2). Catalysed by alanine-synthesizing transaminase: CA267_000785.
  2-Oxoglutarate => L-Glutamate. L-Aspartate + 2-Oxoglutarate <=> Oxaloacetate + L-Glutamate (R00355, EC 2.6.1.1). Catalysed by aspartate aminotransferase: CA267_000635.

Compounds on the reference map, across all species
CO2; Ammonia; L-Glutamate; 2-Oxoglutarate; L-Aspartate; L-Arginine; L-Glutamine; L-Ornithine; Urea; Fumarate; Carbamoyl phosphate; L-Citrulline; N-Acetylornithine; N-Acetyl-L-glutamate; Urea-1-carboxylate; N-Acetyl-L-glutamate 5-semialdehyde; N-(L-Arginino)succinate; N-Acetyl-L-glutamate 5-phosphate; N-Acetyl-L-citrulline; LysW-L-glutamate; LysW-L-glutamyl 5-phosphate; LysW-L-glutamate 5-semialdehyde; LysW-L-ornithine

Related pathways
  Citrate cycle (TCA cycle); Pyrimidine metabolism; Alanine, aspartate and glutamate metabolism; Arginine and proline metabolism; D-Amino acid metabolism; Nitrogen metabolism
